# Chloroalkane and chloroalkene degradation - Verminephrobacter eiseniae
KEGG pathway vei00625
Organism: Verminephrobacter eiseniae (Prokaryotes > Bacteria > Betaproteobacteria > Verminephrobacter)
Derived from the reference map by orthology, which does not show that the pathway is active here.
Class: Metabolism > Xenobiotics biodegradation and metabolism

[Reactions]
Formaldehyde => Formate. Formaldehyde + NAD+ + H2O <=> Formate + NADH + H+ (R00604, EC 1.2.1.46). Catalysed by glutathione-independent formaldehyde dehydrogenase: Veis_3227.
1,2-Dichloroethane => 2-Chloroethanol. 1,2-Dichloroethane + H2O <=> 2-Chloroethanol + Hydrochloric acid (R05284, EC 3.8.1.5). Catalysed by haloalkane dehalogenase: Veis_2620.
2-Chloroethanol => Chloroacetaldehyde. 2-Chloroethanol + 2 Ferricytochrome c <=> Chloroacetaldehyde + 2 Ferrocytochrome c + 2 H+ (R05285, EC 1.1.2.8). Catalysed by alcohol dehydrogenase (cytochrome c): Veis_4951.
Chloroacetaldehyde => Chloroacetic acid. Chloroacetaldehyde + NAD+ + H2O <=> Chloroacetic acid + NADH + H+ (R05286, EC 1.2.1.3). Catalysed by aldehyde dehydrogenase (NAD+): Veis_2689, Veis_3004, Veis_3509, Veis_4500.
Chloroacetic acid => Glycolate. Chloroacetic acid + H2O <=> Glycolate + Hydrochloric acid (R05287, EC 3.8.1.2). Catalysed by 2-haloacid dehalogenase: Veis_3206.
2-Chloroethanol => Chloroacetaldehyde. 2-Chloroethanol + 2 Ferricytochrome cL <=> Chloroacetaldehyde + 2 Ferrocytochrome cL + 2 H+ (R09128, EC 1.1.2.7). Catalysed by methanol dehydrogenase (cytochrome c) subunit 1: Veis_1829; methanol dehydrogenase (cytochrome c) subunit 2: Veis_1826.
trans-1,3-Dichloropropene => trans-3-Chloro-2-propene-1-ol. trans-1,3-Dichloropropene + H2O <=> trans-3-Chloro-2-propene-1-ol + Hydrochloric acid (R05367, EC 3.8.1.5). Catalysed by haloalkane dehalogenase: Veis_2620.
trans-3-Chloro-2-propene-1-ol => trans-3-Chloroallyl aldehyde. trans-3-Chloro-2-propene-1-ol + NAD+ <=> trans-3-Chloroallyl aldehyde + NADH + H+ (R05233, EC 1.1.1.1). Catalysed by S-(hydroxymethyl)glutathione dehydrogenase / alcohol dehydrogenase: Veis_4025.
trans-3-Chloroallyl aldehyde => trans-3-Chloroacrylic acid. trans-3-Chloroallyl aldehyde + H2O <=> trans-3-Chloroacrylic acid + 2 H+ (R05237, EC 1.2.1.3). Catalysed by aldehyde dehydrogenase (NAD+): Veis_2689, Veis_3004, Veis_3509, Veis_4500.
cis-1,3-Dichloropropene => cis-3-Chloro-2-propene-1-ol. cis-1,3-Dichloropropene + H2O <=> cis-3-Chloro-2-propene-1-ol + Hydrochloric acid (R05368, EC 3.8.1.5). Catalysed by haloalkane dehalogenase: Veis_2620.
cis-3-Chloro-2-propene-1-ol => cis-3-Chloroallyl aldehyde. cis-3-Chloro-2-propene-1-ol + NAD+ <=> cis-3-Chloroallyl aldehyde + NADH + H+ (R05234, EC 1.1.1.1). Catalysed by S-(hydroxymethyl)glutathione dehydrogenase / alcohol dehydrogenase: Veis_4025.
cis-3-Chloroallyl aldehyde => cis-3-Chloroacrylic acid. cis-3-Chloroallyl aldehyde + H2O <=> cis-3-Chloroacrylic acid + 2 H+ (R05238, EC 1.2.1.3). Catalysed by aldehyde dehydrogenase (NAD+): Veis_2689, Veis_3004, Veis_3509, Veis_4500.
